Organism: Eragrostis curvula
Source: MapMan bin assignment (PLAZA 5.0)

Genes assigned to this bin (3):
- EJB05_07430
- EJB05_33991
- EJB05_34002

MapMan bin: Vesicle trafficking > Golgi-ER retrograde trafficking > Coat protein I (COPI) coatomer machinery > coat protein complex > cargo adaptor F-subcomplex > subunit gamma
Identifier: 22.2.1.1.4.2
Parent bin: Vesicle trafficking > Golgi-ER retrograde trafficking > Coat protein I (COPI) coatomer machinery > coat protein complex > cargo adaptor F-subcomplex
